Clusters of the STRING functional association network
Organism: [Clostridium] scindens ATCC 35704

Rubredoxin, and Desulfoferrodoxin: hrb, ftn, fprA1, dfx_2, dfx_1, EDS05328.1
Mixed, incl. ATP-dependent activity, acting on RNA, and Circularly permuted (CP)-type guanine nucleotide-binding (G) domain: cshA, nnr, EDS07947.1, ylqF, act, PpiB
Mixed, incl. Acetyltransferase activity, and Carboxylic acid binding: EDS05256.1, pdaC_1, pbp, YicL_1, ydaF, EDS05262.1, MshD, YcgJ, EDS05266.1, EDS05267.1, EDS05268.1, cmlA, EDS05270.1, EDS05271.1, EDS05272.1, EDS05273.1, dinB_1, YafP, EDS05277.1, EDS05278.1, DdrOP3
Mixed, incl. Acetyltransferase (GNAT) domain, and Methyltransferase domain: YicL_1, ydaF, EDS05262.1, MshD, YcgJ, EDS05266.1, EDS05267.1, EDS05268.1, cmlA, EDS05270.1, EDS05271.1, EDS05272.1, EDS05273.1, dinB_1, YafP
Mixed, incl. impB/mucB/samB family C-terminal domain, and Acetyltransferase (GNAT) domain: EDS05271.1, EDS05272.1, EDS05273.1, dinB_1, YafP
Mixed, incl. Methyltransferase domain, and Peptidyl-serine acetylation: ydaF, EDS05262.1, MshD, YcgJ, EDS05266.1
Mixed, incl. Thiamine metabolism, and Biotin synthase activity: bioB, gph_2, EDS06674.1, hydE, hydG, hydF, EDS05915.1, EDS05916.1, nfo, trmO, ribU_2, EDS05920.1, csoR_1, EDS05923.1, EDS05924.1, EDS05925.1, Dus_2, thiS, thiF, thiG, thiH, TenI, sutR, proX_3, bioB_1, thiC, EDS05254.1, thiM, thiE, thiD, cytX, EDS04849.1, EDS04850.1
Mixed, incl. Thiamine metabolism, and Biotin synthase activity: bioB, gph_2, EDS06674.1, hydE, hydG, hydF, thiS, thiF, thiG, thiH, TenI, sutR, proX_3, bioB_1, thiC, EDS05254.1, thiM, thiE, thiD, cytX, EDS04849.1, EDS04850.1
Thiamine biosynthetic process, and Tyrosinase activity: thiS, thiF, thiG, thiH, TenI, thiC, thiM, thiE, thiD, cytX, EDS04849.1, EDS04850.1
Thiamine biosynthetic process: TenI, thiC, thiM, thiE, thiD
Biotin synthase activity, and ThiH/NocL/HydG-like: bioB, hydE, hydG, hydF, bioB_1, EDS05254.1
Mostly uncharacterized, incl. Riboflavin transport, and Sulfite exporter TauE/SafE: EDS05915.1, EDS05916.1, nfo, trmO, ribU_2, EDS05920.1, csoR_1, EDS05923.1, EDS05924.1, EDS05925.1, Dus_2
Mixed, incl. Sulfite exporter TauE/SafE, and tRNA-dihydrouridine synthase: csoR_1, EDS05923.1, EDS05924.1, EDS05925.1, Dus_2
Mixed, incl. Porphyrin and chlorophyll metabolism, and ABC transporter, CbiO/EcfA subunit: ecfA2_2, ecfA1_3, ykoC, folT, PspA, trpS, EDS07483.1, EDS07245.1, YeiR, hppA1, EDS07248.1, truA-2, ecfT_1, ecfA2_1, ecfA1_1, EDS07255.1, queT, RibU_1, btuR, bioY2, EDS05934.1, ThiT, EDS05936.1, coaBC, panT, EDS04979.1, EDS04980.1, cbiD, cobI, cobM, cbiG, cobJ, cobK, cobB, cobT, cobU_2, cobS, cobU_1, pspB, cobD, cobQ, cobH, cbiM, cbiN, cbiQ, cbiO, cbiK, SirC, hemC, hemB
Mixed, incl. Porphyrin and chlorophyll metabolism, and ABC transporter, CbiO/EcfA subunit: ecfA2_2, ecfA1_3, ykoC, folT, EDS07245.1, YeiR, hppA1, EDS07248.1, truA-2, ecfT_1, ecfA2_1, ecfA1_1, EDS07255.1, queT, RibU_1, btuR, bioY2, coaBC, panT, EDS04979.1, EDS04980.1, cbiD, cobI, cobM, cbiG, cobJ, cobK, cobB, cobT, cobU_2, cobS, cobU_1, pspB, cobD, cobQ, cobH, cbiM, cbiN, cbiQ, cbiO, cbiK, SirC, hemC, hemB
Porphyrin and chlorophyll metabolism, and ABC transporter, CbiO/EcfA subunit: ecfA2_2, ecfA1_3, ykoC, folT, ecfT_1, ecfA2_1, ecfA1_1, queT, RibU_1, btuR, bioY2, coaBC, panT, EDS04979.1, EDS04980.1, cbiD, cobI, cobM, cbiG, cobJ, cobK, cobB, cobT, cobU_2, cobS, cobU_1, pspB, cobD, cobQ, cobH, cbiM, cbiN, cbiQ, cbiO, cbiK, SirC, hemC, hemB
Porphyrin and chlorophyll metabolism: btuR, cbiD, cobI, cobM, cbiG, cobJ, cobK, cobB, cobT, cobU_2, cobS, cobU_1, pspB, cobD, cobQ, cobH, cbiK, SirC
Porphyrin and chlorophyll metabolism: cbiD, cobI, cobM, cbiG, cobJ, cobK, cobB, cobH, cbiK, SirC
Tetrapyrrole methylase, and CobB/CobQ-like glutamine amidotransferase: cobM, cobJ, cobK, cobB, cobH
Guanylyltransferase activity, and Cobalamin biosynthesis: cobT, cobU_2, cobS, cobU_1, pspB, cobD
Mixed, incl. ABC transporter, CbiO/EcfA subunit, and Cobalt ion transport: ecfA2_2, ecfA1_3, ykoC, folT, ecfT_1, ecfA2_1, ecfA1_1, queT, RibU_1, bioY2, coaBC, panT, cbiM, cbiN, cbiQ, cbiO
ABC transporter, CbiO/EcfA subunit, and Cobalt ion transport: ecfA2_2, ecfA1_3, ykoC, ecfT_1, ecfA2_1, ecfA1_1, bioY2, cbiM, cbiN, cbiQ, cbiO
ABC transporter, CbiO/EcfA subunit, and Cobalt transport protein: ecfA2_2, ecfA1_3, ykoC, ecfT_1, ecfA2_1, ecfA1_1
Mixed, incl. CobW/HypB/UreG, nucleotide-binding domain, and tRNA pseudouridine synthase: EDS07245.1, YeiR, hppA1, EDS07248.1, truA-2, EDS07255.1
Mixed, incl. Type 1 protein exporter, and Protein of unknown function DUF3793: EDS07913.1, EDS07914.1, EDS07915.1, mntR_2, EDS07917.1, irtA_1, ykoD_1, ecfT_2, EDS07921.1, soxS_1, EDS07923.1, EDS07924.1, irtA_2, EDS07926.1, EDS07927.1, EDS07928.1, EDS07676.1, mepA_5, slyA_2, EDS07681.1, EDS07682.1, EDS07685.1, EDS07689.1, araC_3, EDS06231.1, ecfT_3, ykoD_2, EDS06234.1, EDS06235.1, mntR_3
Mixed, incl. Type 1 protein exporter, and Conserved hypothetical CHP02185, integral membrane: EDS07913.1, EDS07914.1, EDS07915.1, mntR_2, EDS07917.1, irtA_1, ykoD_1, ecfT_2, EDS07921.1, soxS_1, EDS07923.1, EDS07924.1, irtA_2, EDS07926.1, araC_3, EDS06231.1, ecfT_3, ykoD_2, EDS06234.1, EDS06235.1, mntR_3
Mixed, incl. Type 1 protein exporter, and Conserved hypothetical CHP02185, integral membrane: mntR_2, EDS07917.1, irtA_1, ykoD_1, ecfT_2, EDS07921.1, soxS_1, EDS07923.1, EDS07924.1, irtA_2, EDS07926.1
Conserved hypothetical CHP02185, integral membrane, and Type 1 protein exporter: EDS07917.1, irtA_1, ykoD_1, ecfT_2, EDS07921.1
Conserved hypothetical CHP02185, integral membrane, and Type 1 protein exporter: EDS06231.1, ecfT_3, ykoD_2, EDS06234.1, EDS06235.1
Guanosine tetraphosphate metabolic process, and Ribonucleoside-diphosphate reductase complex: relA, spoT, YwaC, nrdB, nrdE1, EDS06012.1, EDS05089.1
Mixed, incl. Protein of unknown function DUF3793, and Uncharacterised conserved protein UCP020408: slyA_2, EDS07681.1, EDS07682.1, EDS07685.1, EDS07689.1
Mixed, incl. Serine aminopeptidase, S33, and Lipase activity: EDS08604.1, EDS08291.1, EDS05329.1, EDS05330.1, EDS05331.1, IphP
Mixed, incl. Arginine and proline metabolism, and Glycine/sarcosine/betaine reductase component B subunits: EDS08426.1, puuR, potA, potB, potD, proC, EDS07538.1, pipB, proC-2, EDS06963.1, EDS06964.1, prdA, EDS06614.1, EDS06615.1, prdA_2, prdA_3, EDS06618.1, prdB, EDS06620.1, prdA-2, rnfC-2, EDS06623.1, prdA_5, prdA_6, ynjE, ydjZ_1, EDS06089.1, YdjZ_2, cofC, EDS06092.1, glpE, EDS05398.1, ssuA, ssuC_1, tauB, ahpD_1, EDS05404.1, EDS05405.1, EDS05406.1, potH, phnV, cysA, epsE, InlA, EDS05415.1, pepIP_1, dtpT, EDS04942.1, EDS04943.1, pepIP_2
Mostly uncharacterized, incl. ABC-type polyamine transporter activity, and Cysteine-rich domain: EDS08426.1, puuR, potA, potB, potD, ynjE, ydjZ_1, EDS06089.1, YdjZ_2, cofC, EDS06092.1, glpE, EDS05398.1, ssuA, ssuC_1, tauB, ahpD_1, EDS05404.1, EDS05405.1, EDS05406.1, potH, phnV, cysA, epsE, InlA, EDS05415.1
Mixed, incl. Cysteine-rich domain, and Transmembrane protein TMEM64: ynjE, ydjZ_1, EDS06089.1, YdjZ_2, cofC, EDS06092.1, glpE, EDS05398.1, ssuA, ssuC_1, tauB, ahpD_1, EDS05404.1, EDS05405.1, EDS05406.1, potH, phnV, cysA, epsE
Mixed, incl. ABC-type polyamine transporter activity, and AhpD-like: ssuA, ssuC_1, tauB, ahpD_1, EDS05404.1, EDS05405.1, EDS05406.1, potH, phnV, cysA, epsE
Mixed, incl. AhpD-like, and Domain of unknown function DUF3641: ssuA, ssuC_1, tauB, ahpD_1, EDS05404.1, EDS05405.1
Transmembrane protein TMEM64, and Cysteine-rich domain: ydjZ_1, EDS06089.1, YdjZ_2, cofC, EDS06092.1
Mixed, incl. TOBE domain, and Putative peptidoglycan binding domain: EDS08426.1, puuR, potA, potB, potD
Mixed, incl. Arginine and proline metabolism, and Glycine/sarcosine/betaine reductase component B subunits: proC, EDS07538.1, pipB, proC-2, prdA, EDS06614.1, prdA_2, prdA_3, EDS06618.1, prdB, EDS06620.1, prdA-2, rnfC-2, EDS06623.1, prdA_5, prdA_6, pepIP_1, dtpT, EDS04942.1, EDS04943.1, pepIP_2
